RNA processing > RNA surveillance > exosome complex > associated co-factor activities > SUPERKILLER (SKI) regulation complex > associated EXO9 interaction GTPase (SKI7)
Chenopodium quinoa, MapMan bin assignment (PLAZA 5.0)

Identifier: 16.4.1.2.6.4
Parent bin: RNA processing > RNA surveillance > exosome complex > associated co-factor activities > SUPERKILLER (SKI) regulation complex

Genes assigned to this bin (2):
- AUR62020615
- LOC110705344 (HBS1-like protein)
